Carbohydrate-active enzymes of one genome, by CAZy family (locus or protein name [GenBank protein]).
Glycoside Hydrolases (GH) in 44 proteins; GlycosylTransferases (GT) in 52 proteins; Polysaccharide Lyases (PL) in 6 proteins; Carbohydrate Esterases (CE) in 14 proteins; Carbohydrate-Binding Modules (CBM) in 17 proteins

GH5
  V144x_51840 [QDT99671.1]
GH10
  V144x_51520 [QDT99640.1]
GH13
  V144x_42680 [QDT98761.1]
GH29
  V144x_21800 [QDT96722.1]
GH33
  V144x_27450 (NanB) [QDT97273.1]
  V144x_27800 [QDT97307.1]
  V144x_41940 (Neda_2) [QDT98687.1]
  V144x_32340 (Neda_1) [QDT97753.1]
  V144x_56240 (Neda_3) [QDU00111.1]
  V144x_30130 [QDT97537.1]
GH57
  V144x_17940 (AmyA) [QDT96340.1]
GH99
  V144x_37410 [QDT98255.1]
GH105
  V144x_56780 (YteR) [QDU00165.1]
GH165
  V144x_44000 [QDT98890.1]
  V144x_17980 (fragment) [QDT96344.1]
  V144x_37340 [QDT98248.1]
  V144x_56500 [QDU00137.1]
  V144x_20080 [QDT96550.1]
  V144x_14350 [QDT95983.1]
  V144x_10380 [QDT95593.1]
  V144x_29930 [QDT97518.1]
GH171
  V144x_53340 (Estb_5) [QDT99821.1]
GH172
  V144x_13410 [QDT95892.1]
GH177
  V144x_57310 (Ligc_4) [QDU00218.1]
  V144x_12220 [QDT95775.1]
  V144x_14710 (Iolg_5) [QDT96018.1]
  V144x_15760 (Iolg_6) [QDT96123.1]
  V144x_20060 (Iolg_7) [QDT96548.1]
  V144x_51630 (Iolg_17) [QDT99651.1]
GH191
  V144x_21760 [QDT96718.1]
GH195
  V144x_00100 [QDT94580.1]
GHnc
  V144x_41900 [QDT98683.1]
  V144x_26930 [QDT97221.1]
  V144x_47520 [QDT99241.1]
  V144x_31150 [QDT97635.1]
  V144x_12490 [QDT95802.1]
  V144x_07390 [QDT95297.1]
  V144x_20420 [QDT96584.1]
  V144x_41460 [QDT98639.1]
GT1
  V144x_37060 [QDT98220.1]
  V144x_39570 [QDT98455.1]
GT2
  V144x_16810 (Pgac_1) [QDT96228.1]
  V144x_34680 [QDT97985.1]
  V144x_15860 [QDT96133.1]
  V144x_31280 [QDT97648.1]
  V144x_18660 (Pgac_2) [QDT96411.1]
  V144x_10050 [QDT95560.1]
  V144x_42770 (HyaD) [QDT98770.1]
  V144x_01880 (WfgD) [QDT94757.1]
  V144x_27670 [QDT97294.1]
  V144x_11070 [QDT95661.1]
  V144x_32250 [QDT97744.1]
  V144x_40750 (Epse_2) [QDT98568.1]
  V144x_51220 (SunS) [QDT99610.1]
  V144x_34760 [QDT97993.1]
  V144x_51380 (Arnc_2) [QDT99626.1]
  V144x_54390 (WbbL) [QDT99925.1]
  V144x_31000 [QDT97621.1]
  V144x_51210 (KfoC) [QDT99609.1]
  V144x_21960 [QDT96738.1]
  V144x_34150 [QDT97932.1]
  V144x_21030 (Arnc_1) [QDT96645.1]
  V144x_05730 [QDT95134.1]
GT4
  V144x_30560 (Pglh_1) [QDT97577.1]
  V144x_27730 (EpsD) [QDT97300.1]
  V144x_31310 (PglJ) [QDT97651.1]
  V144x_56190 (KanF) [QDU00106.1]
  V144x_48630 (Pglh_2) [QDT99352.1]
  V144x_03470 (MfpsA) [QDT94914.1]
  V144x_38200 (Epsf_7) [QDT98334.1]
  V144x_08450 [QDT95402.1]
  V144x_27710 (TuaC) [QDT97298.1]
  V144x_04370 (KanE) [QDT95003.1]
  V144x_27690 [QDT97296.1]
GT5
  V144x_17920 (GlgA) [QDT96338.1]
GT9
  V144x_33740 (RfaQ) [QDT97891.1]
  V144x_51260 (RfaF) [QDT99614.1]
GT19
  V144x_52890 [QDT99776.1]
GT28
  V144x_34320 (MurG) [QDT97949.1]
GT30
  V144x_38580 (WaaA) [QDT98372.1]
GT35
  V144x_48940 (MalP) [QDT99383.1]
GT41
  V144x_55970 (Yrrb_3) [QDU00084.1]
GT81
  V144x_42670 (GpgS) [QDT98760.1]
GT87
  V144x_45600 [QDT99050.1]
GT119
  V144x_24830 (MrdB) [QDT97012.1]
  V144x_34330 (FtsW) [QDT97950.1]
GT121
  V144x_39930 [QDT98491.1]
  V144x_45260 [QDT99016.1]
GTnc
  V144x_27650 (MshA) [QDT97292.1]
  V144x_39770 [QDT98475.1]
  V144x_00730 [QDT94642.1]
PL9
  V144x_24190 [QDT96948.1]
PL10
  V144x_23620 [QDT96893.1]
  V144x_15720 [QDT96119.1]
PL14
  V144x_47670 [QDT99256.1]
PLnc
  V144x_22610 [QDT96803.1]
  V144x_39510 [QDT98449.1]
CE4
  V144x_27700 (PdaC) [QDT97297.1]
CE9
  V144x_16750 (Naga_1) [QDT96222.1]
CE11
  V144x_51560 (LpxC) (fragment) [QDT99644.1]
CE12
  V144x_51780 (YesY) [QDT99665.1]
CE14
  V144x_01250 (Mca_1) [QDT94694.1]
  V144x_36680 (Mca_3) [QDT98182.1]
  V144x_23460 (Mshb_1) [QDT96877.1]
CE15
  V144x_55340 [QDU00021.1]
CE19
  V144x_37810 [QDT98295.1]
CEnc
  V144x_44090 (Axe1-6a_2) [QDT98899.1]
  V144x_48060 [QDT99295.1]
  V144x_40410 [QDT98535.1]
  V144x_36020 [QDT98118.1]
  V144x_00300 (Tesa_1) [QDT94600.1]
CBM2+GH8+CBM2
  V144x_40880 [QDT98581.1]
CBM35
  V144x_41650 [QDT98658.1]
CBM38
  V144x_52140 [QDT99701.1]
  V144x_13520 (Atsa_14) [QDT95903.1]
CBM47
  V144x_33210 [QDT97839.1]
  V144x_23440 [QDT96875.1]
CBM48+GH13
  V144x_35650 (GlgB) [QDT98081.1]
  V144x_40320 (Glgx_2) [QDT98526.1]
  V144x_24590 (Glgx_1) [QDT96988.1]
CBM50+CBM50
  V144x_35680 [QDT98084.1]
  V144x_38170 [QDT98331.1]
CBM51
  V144x_23530 [QDT96884.1]
  V144x_46510 [QDT99141.1]
  V144x_30620 [QDT97583.1]
  V144x_18800 [QDT96425.1]
CBM67
  V144x_15320 [QDT96079.1]
CBM67+GH78
  V144x_20710 [QDT96613.1]

Together, these records describe Gimesia aquarii V144.